Organism: Virgibacillus salinus. Proteins placed by automatic annotation (unreviewed entries).

Sub-pathway: malonyl-CoA from acetyl-CoA
Step 1 of 1: biotin carboxylase (EC 6.3.4.14). Genes: SAMN05216231_1764 (A0A1H1BHT5)
  N(6)-biotinyl-L-lysyl-[protein] + hydrogencarbonate + ATP = N(6)-carboxybiotinyl-L-lysyl-[protein] + ADP + phosphate + H(+) [RHEA:13501]
Step 1 of 1: acetyl-CoA carboxytransferase (EC 2.1.3.15). Genes: accD (SAMN05216231_1478, A0A1H1AVZ7), accA (SAMN05216231_1479, A0A1H1AWF8)
  N(6)-carboxybiotinyl-L-lysyl-[protein] + acetyl-CoA = N(6)-biotinyl-L-lysyl-[protein] + malonyl-CoA [RHEA:54728]

Pathway: malonyl-CoA biosynthesis (lipid metabolism) in Virgibacillus salinus.
